AGORA2 Alcaligenes faecalis ZD02: genome-scale metabolic model of Alcaligenes faecalis ZD02 (version 2.01)
AGORA2 reconstructs the metabolism of human-associated microbes: drafts from KBase/ModelSEED refined with the DEMETER pipeline (Heinken et al. 2023, PMID 36658342).

The model has 1419 reactions, 1273 metabolites and 742 genes. Metabolites by compartment: cytosol 1005, extracellular space 134, periplasm 134.

Subsystems (reactions, genes):
- Transport, periplasmatic: 277, 0
- Exchange/demand reaction: 143, 105
- Glycerophospholipid metabolism: 134, 17
- Fatty acid synthesis: 128, 39
- Nucleotide interconversion: 50, 27
- Cell wall biosynthesis: 42, 17
- Valine, leucine, and isoleucine metabolism: 36, 41
- Lipopolysaccharide biosynthesis: 30, 15
- Phenylalanine metabolism: 23, 21
- Ubiquinone and other terpenoid-quinone biosynthesis: 22, 11
- Arginine and proline metabolism: 22, 24
- Folate metabolism: 22, 15
- Citric acid cycle: 21, 16
- Glycolysis/gluconeogenesis: 20, 33
- Glycine, serine, alanine, and threonine metabolism: 19, 28
- Reactions with no subsystem: 19, 17
- Glyoxylate and dicarboxylate metabolism: 18, 31
- Pyruvate metabolism: 18, 34
- Peptide metabolism: 18, 4
- Histidine metabolism: 18, 26
- Terpenoid backbone biosynthesis: 18, 11
- Methionine and cysteine metabolism: 16, 16
- Tryptophan metabolism: 14, 19
- Vitamin B2 metabolism: 13, 12
- NAD metabolism: 13, 11
- Vitamin B6 metabolism: 12, 9
- Vitamin B12 metabolism: 12, 6
- Purine synthesis: 12, 11
- Lysine metabolism: 11, 8
- Butanoate metabolism: 10, 10
- Propanoate metabolism: 10, 15
- CoA synthesis: 10, 9
- Alanine and aspartate metabolism: 10, 16
- Glutamate metabolism: 9, 8
- Pyrimidine synthesis: 9, 16
- Pyrimidine catabolism: 9, 5
- Heme synthesis: 9, 8
- Aminosugar metabolism: 9, 11
- Benzoate degradation: 8, 8
- Fatty acid oxidation: 8, 12
- Purine catabolism: 7, 10
- Urea cycle: 7, 10
- Thiamine metabolism: 7, 12
- Sulfur metabolism: 7, 11
- Pentose phosphate pathway: 7, 6
- Nitrogen metabolism: 7, 8
- Tyrosine metabolism: 6, 14
- Glutathione metabolism: 6, 9
- Beta-alanine metabolism: 5, 9
- Biotin metabolism: 5, 7
- Unassigned: 5, 4
- Cholesterol metabolism: 4, 3
- Fructose and mannose metabolism: 4, 4
- Nucleotide salvage pathway: 3, 3
- Naphthalene degradation: 3, 4
- Others: 3, 7
- Starch and sucrose metabolism: 3, 3
- Inositol phosphate metabolism: 3, 2
- ROS detoxification: 3, 7
- Polycyclic aromatic hydrocarbon degradation: 2, 4
- Pentose and glucuronate interconversions: 2, 2
- Nucleotide sugar metabolism: 2, 3
- Galactose metabolism: 2, 5
- tRNA Charging: 2, 2
- Drug metabolism: 2, 0
- Carbon fixation pathways in prokaryotes: 1, 13
- Aminobenzoate degradation: 1, 1
- Transport, extracellular: 1, 0
- Tetrahydrobiopterin metabolism: 1, 2
- Miscellaneous: 1, 1
- Biosynthesis of siderophore group nonribosomal peptides: 1, 2
- Aminophosphonate metabolism: 1, 2
- Oxidative phosphorylation: 1, 1
- Lipoate metabolism: 1, 2
- Selenoamino acid metabolism: 1, 1